Protein lipoylation via endogenous pathway in Mucinivorans hirudinis

Class: Protein modification. Proteins placed by automatic annotation (unreviewed entries).

Sub-pathway: protein N(6)-(lipoyl)lysine from octanoyl-[acyl-carrier-protein]
Step 1 of 2: lipoyl(octanoyl) transferase (EC 2.3.1.181). Genes: lipB (BN938_2387, A0A060RDS5)
  octanoyl-[ACP] + L-lysyl-[protein] = N(6)-octanoyl-L-lysyl-[protein] + holo-[ACP] + H(+) [RHEA:17665]
Step 2 of 2: lipoyl synthase (EC 2.8.1.8). Genes: lipA (BN938_2386, A0A060RA50)
  [[Fe-S] cluster scaffold protein carrying a second [4Fe-4S](2+) cluster] + N(6)-octanoyl-L-lysyl-[protein] + 2 oxidized [2Fe-2S]-[ferredoxin] + 2 S-adenosyl-L-methionine + 4 H(+) = [[Fe-S] cluster scaffold protein] + N(6)-[(R)-dihydrolipoyl]-L-lysyl-[protein] + 4 Fe(3+) + 2 hydrogen sulfide + 2 5'-deoxyadenosine + 2 L-methionine + 2 reduced [2Fe-2S]-[ferredoxin] [RHEA:16585]
